# LOC105036666 targets

Organism: Elaeis guineensis
Source: PlantRegMap
Method: promoter scan with the factor's binding motif, no further support

Genes with the motif in their promoter (746):
LOC105046351, LOC105037989, LOC105037940, LOC105041603, LOC105034157, LOC105058721, LOC105040839, LOC105057727, LOC105051466, LOC105056675, LOC105042058, LOC105047902, LOC105042297, LOC105037440, LOC105056490, LOC105042507, LOC105041595, LOC105033257, LOC105055713, LOC105060487, LOC105035217, LOC105056761, LOC105040709, LOC105053168, LOC105053712,
LOC105043210, LOC105036201, LOC105060343, LOC105043489, LOC105038036, LOC105044879, LOC105057171, LOC105053133, LOC105041791, LOC105058912, LOC105052190, LOC105051937, LOC105053556, LOC105039885, LOC105060187, LOC105039076, LOC105046591, LOC105058209, LOC105034488, LOC105043009, LOC105045081, LOC105050545, LOC105037743, LOC105045629, LOC105034141,
LOC105061427, LOC105032581, LOC105060248, LOC105059041, LOC105038902, LOC105049672, LOC105032547, LOC105056514, LOC105057987, LOC105044616, LOC105044641, LOC105057379, LOC105046197, LOC105049335, LOC105041648, LOC105058840, LOC105041120, LOC105032407, LOC105054472, LOC105048948, LOC105038369, LOC105050477, LOC105044742, LOC105045874, LOC105051399,
LOC105042247, LOC105039453, LOC105058024, LOC105054914, LOC105057044, LOC105048058, LOC105049789, LOC105037614, LOC105036937, LOC105053022, LOC105049099, LOC105059910, LOC105035426, LOC105039098, LOC105032365, LOC105032669, LOC105048644, LOC105039491, LOC105052060, LOC105034546, LOC105043823, LOC105061272, LOC105034473, LOC105046089, LOC105050383,
LOC105035866, LOC105036322, LOC105039793, LOC105043154, LOC105034960, LOC105060284, LOC105047241, LOC105049577, LOC105052011, LOC105043528, LOC105048416, LOC105043045, LOC105046776, LOC105057389, LOC105035475, LOC105037163, LOC105039791, LOC105058291, LOC105042570, LOC105047334, LOC105039039, LOC105037532, LOC105054708, LOC105053501, LOC105049293,
LOC105050901, LOC105051873, LOC105038932, LOC105047986, LOC105042604, TRNAR-UCG, TRNAQ-UUG, LOC105034680, LOC105047772, LOC105055882, LOC105056822, LOC105044459, LOC105033642, LOC105049458, LOC105051947, LOC105033656, LOC105059299, LOC105051854, LOC105045544, LOC105041807, LOC105059288, LOC105042982, LOC105041746, LOC105052105, LOC105057519,
LOC105049386, LOC105050769, LOC105044631, LOC105059533, LOC105044993, LOC105044565, LOC105039094, LOC105043968, LOC105058227, LOC105055280, LOC105032413, LOC105045263, LOC105047506, LOC105050295, TRNAI-AAU, LOC105060379, LOC105050506, LOC105052106, LOC105048339, LOC105052779, LOC105032532, LOC105049785, LOC105032948, LOC105032804, LOC105032154,
LOC105060650, LOC105053837, LOC105040294, LOC105047149, LOC105047542, LOC105035352, LOC105038342, LOC105055237, LOC105036914, LOC105033670, LOC105061455, LOC105060538, LOC105052520, LOC105033368, LOC105032198, LOC105060305, LOC105055859, LOC105058371, LOC105056135, LOC105033029, LOC105050706, LOC105054768, LOC105034889, LOC105057914, LOC105043341,
LOC105039769, LOC105061567, LOC105046329, LOC105040205, LOC105042454, LOC105054603, LOC105032008, LOC105049209, LOC105058273, LOC105035923, LOC105045896, LOC105035139, LOC105034459, LOC105060879, LOC105035458, LOC105044603, LOC105035733, LOC105037995, LOC105045077, LOC105042111, LOC105040284, LOC105037767, LOC105057990, LOC105047760, LOC105045397,
LOC105038704, LOC105051021, LOC105059332, LOC105055642, LOC105060389, LOC105061294, LOC105042358, LOC105046618, LOC105040695, LOC105045737, LOC105047829, LOC105047710, LOC105043129, LOC105039403, LOC105057618, LOC105055289, LOC105044193, LOC105055812, LOC105047027, LOC105042538, LOC105045657, LOC105056748, LOC105049082, LOC105056997, LOC105052775,
LOC105059356, LOC105043198, LOC105039030, LOC105039256, LOC105049892, LOC105059362, LOC105035858, LOC105041096, LOC105046326, LOC105044857, LOC105055308, LOC105057274, LOC105032047, LOC105058799, LOC105038137, LOC105048343, LOC105047709, LOC105059122, LOC105056927, LOC105045348, LOC105053603, LOC105047673, LOC105060546, LOC105051760, LOC105049652,
LOC105035205, LOC105040521, LOC105050410, LOC105057988, LOC105056648, LOC105052606, LOC105052137, LOC105039122, LOC105051678, LOC105055279, LOC105042287, LOC105042120, LOC105035470, LOC105032415, LOC105036417, LOC105050949, LOC105047296, LOC105044581, LOC105034443, LOC105037490, LOC105037652, LOC105049014, LOC105037968, LOC105059531, LOC105054291,
LOC105032524, LOC105040534, LOC105044327, LOC105053116, LOC105037350, LOC105044671, LOC105046885, LOC105035977, LOC105058372, LOC105042837, LOC105042933, LOC105051370, LOC105055605, LOC105041685, LOC105050228, LOC105050186, LOC105046941, LOC105060753, LOC105034124, LOC105057705, LOC105052346, LOC105056760, LOC105043079, LOC105053167, LOC105047267,
LOC105054741, LOC105034089, LOC105061511, LOC105054285, LOC105035012, LOC105049868, LOC105039499, LOC105043663, LOC105051699, LOC105051812, LOC105060410, LOC105035519, LOC105052918, LOC105039317, LOC105059034, LOC105047803, LOC105052955, LOC105040627, LOC105037975, LOC105057675, LOC105058800, LOC105058053, LOC105032562, LOC105045446, LOC105054997,
LOC105045819, LOC105048583, LOC105045160, LOC105049790, LOC105046250, LOC105032021, LOC105058452, LOC105053656, LOC105049620, LOC105053362, LOC105053609, LOC105037813, TRNAS-GCU, LOC105031978, LOC105052888, LOC105058819, LOC105059537, LOC105061363, LOC105047555, LOC105056400, LOC105048083, LOC105042606, LOC105057933, LOC105041491, LOC105054541,
LOC105043310, LOC105045487, LOC105040557, LOC105046761, LOC105039896, LOC105059645, LOC105051282, LOC105036930, LOC105057235, LOC105036864, LOC105041689, LOC105060677, LOC105034873, LOC105045381, LOC105061186, LOC105032333, LOC105059499, LOC105040350, LOC105031928, LOC105052809, LOC105035418, LOC105032402, LOC105049020, LOC105059817, LOC105040751,
LOC105045396, LOC105049483, LOC105060130, LOC105038642, LOC105033821, LOC105050972, LOC105055852, LOC105045340, LOC105042203, LOC105043631, LOC105059469, LOC105041884, LOC105034171, LOC105038010, LOC105037342, LOC105047677, LOC105041645, LOC105056167, LOC105047695, LOC105033586, LOC105058594, LOC105033154, LOC105050008, LOC105034447, LOC105053127,
LOC105057494, LOC105051145, LOC105051865, LOC105051796, LOC105044411, LOC105057152, LOC105049450, LOC105033023, LOC105044325, LOC105042814, LOC105041666, LOC105034390, LOC105042464, LOC105052119, LOC105056833, LOC105034481, LOC105041169, LOC105057541, LOC105039496, LOC105055781, LOC105036520, LOC105060207, LOC105051315, LOC105042151, LOC105061062,
LOC105049608, LOC105045646, LOC105050431, LOC105040077, LOC105050201, LOC105033153, LOC105040500, LOC105040078, LOC105050258, LOC105059328, LOC105052861, LOC105041503, LOC105052566, LOC105058651, LOC105053147, LOC105035208, LOC105048929, LOC105055716, LOC105032929, LOC105055050, LOC105060649, LOC105058424, LOC105037289, LOC105054046, LOC105034302,
LOC105060794, LOC105050585, LOC105036282, LOC105037897, LOC105034079, LOC105057459, LOC105044512, LOC105061467, LOC105035817, LOC105044360, LOC105050000, LOC105035797, LOC105054840, LOC105059099, LOC105059603, LOC105044425, LOC105058226, LOC105042888, LOC105038384, LOC105047747, LOC105054584, LOC105033702, LOC105036932, LOC105061518, LOC105059084,
LOC105050830, LOC105033382, LOC105032081, LOC105052171, LOC105042658, LOC105056067, LOC105048268, LOC105060890, LOC105047079, LOC105039079, LOC105050944, LOC105045637, LOC105052936, LOC105057488, LOC105040393, LOC105036438, LOC105050938, LOC105058534, LOC105043760, LOC105060517, LOC105058325, LOC105055484, LOC105054982, LOC105045326, LOC105059452,
LOC105048480, LOC105045913, LOC105042751, LOC105045535, LOC105058782, LOC105049090, LOC105041747, LOC105058921, LOC105054348, LOC105052659, LOC105054518, LOC105054721, LOC105037765, LOC105034991, LOC105044424, LOC105040866, LOC105039409, LOC105041489, LOC105044659, LOC105052758, LOC105049972, LOC105033762, LOC105044654, LOC105043526, LOC105033328,
LOC105039172, LOC105058639, LOC105042008, LOC105048293, LOC105054207, LOC105060026, LOC105055342, LOC105045952, LOC105046066, LOC105047285, LOC105044072, LOC105036346, LOC105040153, LOC105050078, LOC105060562, LOC105050027, LOC105032418, LOC105048530, LOC105055338, LOC105053363, LOC105042009, LOC105051092, LOC105034484, LOC105054449, LOC105045591,
LOC105037381, LOC105042834, LOC105059381, LOC105041794, LOC105057351, LOC105047870, LOC105046703, LOC105036052, LOC105049471, LOC105034567, LOC105058830, LOC105051629, LOC105061278, LOC105049246, LOC105032987, LOC105032493, LOC105046470, LOC105049556, LOC105037380, LOC105056728, LOC105056049, LOC105061069, LOC105042482, LOC105036013, LOC105045718,
LOC105038591, LOC105032515, LOC105032444, LOC105038073, LOC105042311, LOC105041083, LOC105051790, LOC105055030, LOC105054209, LOC105045741, LOC105043644, LOC105045670, LOC105054932, LOC105049976, LOC105051202, LOC105035055, LOC105037672, LOC105045794, LOC105033232, LOC105032108, LOC105032767, LOC105052257, LOC105046286, LOC105060779, LOC105045385,
LOC105051837, LOC105056894, LOC105052328, LOC105035313, LOC105059895, LOC105034759, LOC105034400, LOC105043911, LOC105041609, LOC105044426, LOC105050928, LOC105033743, LOC105044457, LOC105058972, LOC105034150, LOC105040818, LOC105050935, LOC105035924, LOC105058632, LOC105054337, LOC105059938, LOC105060286, LOC105053763, LOC105041321, LOC105044992,
LOC105041713, LOC105059960, LOC105047351, LOC105046140, LOC105052589, LOC105047415, LOC105051274, LOC105048079, LOC105057714, LOC105041928, LOC105050356, LOC105050012, LOC105052562, LOC105058598, LOC105059131, LOC105044596, LOC105057985, LOC105055513, LOC105036391, LOC105044197, LOC105050788, LOC105041450, LOC105038076, LOC105049597, LOC105041369,
LOC105036518, LOC105042873, LOC105056040, LOC105041380, LOC105040706, LOC105048858, LOC105036845, LOC105035197, LOC105041359, LOC105046724, LOC105043656, LOC105057250, LOC105050325, LOC105042821, LOC105047497, LOC105032998, LOC105044021, LOC105044069, LOC105044818, LOC105040917, LOC105040318, LOC105059850, LOC105054957, LOC105037838, LOC105050883,
LOC105043131, LOC105035300, LOC105059413, LOC105036053, LOC105059152, LOC105047599, LOC105056486, LOC105060324, LOC105054529, LOC105057263, LOC105037353, LOC105052266, LOC105058971, LOC105033301, LOC105050079, LOC105036276, LOC105053165, LOC105044642, LOC105052013, LOC105046817, LOC105053892, LOC105060124, LOC105052625, LOC105041440, LOC105038744,
LOC105048649, LOC105049063, LOC105033546, LOC105032183, LOC105039055, LOC105057329, LOC105051634, LOC105043443, LOC105040488, LOC105035276, LOC105056361, LOC105051289, LOC105047887, LOC105047524, LOC105054135, LOC105048575, LOC105060272, LOC105057325, LOC105053367, LOC105042242, LOC105058719

Product: ethylene-responsive transcription factor ERF018
